Tetrahydrofolate biosynthesis in Hoylesella loescheii DSM 19665 = JCM 12249 = ATCC 15930

Class: Cofactor biosynthesis. Proteins placed by automatic annotation (unreviewed entries).

Sub-pathway: 2-amino-4-hydroxy-6-hydroxymethyl-7,8-dihydropteridine diphosphate from 7,8-dihydroneopterin triphosphate
Step 3 of 4: dihydroneopterin aldolase (EC 4.1.2.25). Genes: HMPREF1991_00713 (A0A069QKK6)
  7,8-dihydroneopterin = 6-hydroxymethyl-7,8-dihydropterin + glycolaldehyde [RHEA:10540]

Sub-pathway: 5,6,7,8-tetrahydrofolate from 7,8-dihydrofolate
Step 1 of 1: dihydrofolate reductase (EC 1.5.1.3). Genes: HMPREF1991_00175 (A0A069QLS8)
  (6S)-5,6,7,8-tetrahydrofolate + NADP(+) = 7,8-dihydrofolate + NADPH + H(+) [RHEA:15009]

Not placed at a step:
Other members. Genes: HMPREF1991_00725 (A0A069QMF4), HMPREF1991_00258 (A0A069QUZ0)
